Organism: Thermus thermophilus HB8, genome GCF_000091545.1 (Deinococcota); 4 of 8 orthologous groups of one pathway present.

- PlsC, 1-acyl-sn-glycerol-3-phosphate acyltransferase (COG0204; EC 2.3.1.51): TTH_RS06820 (WP_011228617.1, 213 aa), TTH_RS07040 (WP_011228644.1, 191 aa), TTH_RS10515 (WP_011174498.1, 225 aa)
- CdsA, CDP-diglyceride synthetase (COG0575; EC 2.7.7.41): TTH_RS04425 (WP_011172950.1, 274 aa)
- Cls, Phosphatidylserine/phosphatidylglycerophosphate/cardiolipin synthase (COG1502; EC 2.7.8.8): TTH_RS06030 (WP_011228500.1, 376 aa), TTH_RS07340 (WP_011228691.1, 437 aa)
- PgsA, Phosphatidylglycerophosphate synthase (COG0558; EC 2.7.8.5): TTH_RS02385 (WP_011227952.1, 257 aa)
Not found in this genome: PlsB (COG2937), Psd (COG0688), PgpA (COG1267), PgpB (COG0671)

Pathway or system: Phospholipid biosynthesis.
